Organism: Homo sapiens

Components:
- CYTH3 (Cytohesin-3, UniProt O43739)
- CYTIP (Cytohesin-interacting protein, UniProt O60759)
- SNAPC5 (snRNA-activating protein complex subunit 5, UniProt O75971)
- CYTH1 (Cytohesin-1, UniProt Q15438)
- IPCEF1 (Interactor protein for cytohesin exchange factors 1, UniProt Q8WWN9)
- CNKSR1 (Connector enhancer of kinase suppressor of ras 1, UniProt Q969H4)
- CCDC120 (Coiled-coil domain-containing protein 120, UniProt Q96HB5)
- CYTH2 (Cytohesin-2, UniProt Q99418)
- FRMD4A (FERM domain-containing protein 4A, UniProt Q9P2Q2)
- CYTH4 (Cytohesin-4, UniProt Q9UIA0)
- FRMD4B (FERM domain-containing protein 4B, UniProt Q9Y2L6)

hu.MAP: huMAP3_14717.1
Evidence: machine learning method evidence used in automatic assertion (ECO:0008004)

Complex: Predicted complex CCDC120-CNKSR1-CYTH1-CYTH2 and others
Complex Portal accession: CPX-24260